Organism: Sitta europaea. Proteins placed by automatic annotation (unreviewed entries).

Member: gluconokinase (EC 2.7.1.12). Genes: Idnk (SITEUR_R01370, A0A7L1VSF6)
  D-gluconate + ATP = 6-phospho-D-gluconate + ADP + H(+) [RHEA:19433]

Pathway: D-gluconate degradation (carbohydrate acid metabolism) in Sitta europaea.
